Organism: Photobacterium aquimaris. Proteins placed by automatic annotation (unreviewed entries).

Sub-pathway: ppGpp from GDP
Step 1 of 1: guanosine-3',5'-bis(diphosphate) 3'-diphosphatase (EC 3.1.7.2). Genes: spoT (PAQU9191_02884, A0A1Y6KZV7)
  guanosine 3',5'-bis(diphosphate) + H2O = GDP + diphosphate + H(+) [RHEA:14253]

Sub-pathway: ppGpp from GTP
Step 2 of 2: guanosine-5'-triphosphate,3'-diphosphate diphosphatase (EC 3.6.1.40). Genes: gppA (PAQU9191_03751, A0A1Y6L1Z9)
  guanosine 3'-diphosphate 5'-triphosphate + H2O = guanosine 3',5'-bis(diphosphate) + phosphate + H(+) [RHEA:13073]

Pathway: ppGpp biosynthesis (purine metabolism) in Photobacterium aquimaris.
